L-aspartate degradation I

Organism: Physcomitrella patens
Source: MossCyc enzyme list, placed on PMN pathways by enzyme name (computationally predicted pathway/genome database)

Reactions in order:
1. L-aspartate + 2-oxoglutarate <=> oxaloacetate + L-glutamate (EC 2.6.1.1; ASPAMINOTRANS-RXN)
   enzyme: aspartate transaminase, encoded by Pp3c10_1870, Pp3c13_20420, Pp3s42_350, Pp3c21_13720, Pp3c21_13723, Pp3c19_16147, Pp3c1_16910, Pp3c1_20690, Pp3c12_5520, Pp3c15_12100

Genes (10): Pp3c10_1870, Pp3c13_20420, Pp3s42_350, Pp3c21_13720, Pp3c21_13723, Pp3c19_16147, Pp3c1_16910, Pp3c1_20690, Pp3c12_5520, Pp3c15_12100

Identifier: ASPARTATE-DEG1-PWY
Pathway class: L-aspartate Degradation
Evidence in the reference record: computational

Summary (from the reference record of this pathway):
In prokaryotes and eukaryotes the four-carbon amino acid aspartate is converted to the corresponding keto acid oxaloacetate by transamination using α-ketoglutarate as acceptor of the amino group. This reversible reaction also biosynthesizes aspartate (see pathway L-aspartate biosynthesis). Oxaloacetate is a tricarboxylic acid (TCA) cycle intermediate, as shown in the pathway link. Oxaloacetate can also be converted by phosphoenolpyruvate carboxykinase to phosphoenolpyruvate for use in gluconeogenesis (see pathway gluconeogenesis I). Aspartate is therefore a link between amino acid and carbohydrate metabolism. In addition, aspartate is a precursor for the biosynthesis of many other compounds including lysine, threonine, methionine and NAD+ (see aspartate superpathway and L-aspartate biosynthesis).

There are also several other routes for aspartate degradation. In mammals and most land vertebrates, aspartate can be degraded by entering the urea cycle at the point of citrulline, and is ultimately converted to fumarate (see pathway urea cycle). In another eukaryotic route, aspartate is degraded to malate as part of the reversible malate-aspartate shuttle found in liver, heart and kidney. This is one of several shuttle mechanisms used to transfer electrons from cytosolic NADH produced by glycolysis into the mitochondrion, because NADH itself cannot cross the inner mitochondrial membrane (see pathway L-aspartate degradation II). In prokaryotes, aspartate can be degraded to fumarate by aspartate ammonia-lyase (see pathway L-glutamate degradation II). [Voet04] [Gottschalk86] [Salway04a]
